MapMan bin: 3 > 1 > 2
Species: Solanum tuberosum
Database: MapMan bin assignment (Mercator4 v7, UniTato)
Identifier: 3.1.2
Parent bin: Carbohydrate metabolism > sucrose metabolism
Child terms with annotated genes: 3 > 1 > 2 > 2 (3); 3 > 1 > 2 > 1 (2); 3 > 1 > 2 > 3 (2); 3 > 1 > 2 > 4 (1); 3 > 1 > 2 > 5 (1); 3 > 1 > 2 > 6 (3); 3 > 1 > 2 > 7 (4); 3 > 1 > 2 > 8 (3)

3 > 1 > 2 > 2 (3):
- Soltu.DM.07G027740
- Soltu.DM.09G004030
- Soltu.DM.10G024820

3 > 1 > 2 > 1 (2):
Soltu.DM.04G007490 Soltu.DM.06G004160

3 > 1 > 2 > 3 (2):
Soltu.DM.12G007670 Soltu.DM.04G027060

3 > 1 > 2 > 4 (1):
Soltu.DM.12G030200

3 > 1 > 2 > 5 (1):
- Soltu.DM.04G015010

3 > 1 > 2 > 6 (3):
Soltu.DM.11G001030 Soltu.DM.05G024440 Soltu.DM.01G028790

3 > 1 > 2 > 7 (4):
Soltu.DM.07G003160 Soltu.DM.08G010240 Soltu.DM.09G029230 Soltu.DM.11G017190

3 > 1 > 2 > 8 (3):
Soltu.DM.01G002430, Soltu.DM.01G002440, Soltu.DM.10G025690
